# Apelin signaling pathway - Platalea leucorodia (Eurasian spoonbill)
KEGG pathway plec04371
Organism: Platalea leucorodia (Eurasian spoonbill) (Eukaryotes > Animals > Birds > Pelecaniformes)
Derived from the reference map by orthology, which does not show that the pathway is active here.
Only part of this genome's gene assignments is listed here.
Class: Environmental Information Processing > Signal transduction

Interactions and regulation (reference wiring, genes placed by orthology):
- Key: -> activation, -| inhibition, => induced expression, =| repressed expression, --- binding, -+- dissociation, ..> indirect effect, -/- lost interaction, ... state change.
- 3',5'-Cyclic AMP -> PRKACB
- MAPK1 -> RPS6KB2/RPS6KB1 (phosphorylation)
- MTOR -> RPS6KB2/RPS6KB1 (phosphorylation)
- MAPK1 -> RPS6KB2/RPS6KB1
- MAPK1 => JAG1
- JAG1 => CCND1
- APELA -> APLNR/LOC309596727
- APLNR/LOC309596727 --- GNG5/GNG12
- APLNR/LOC309596727 => PIK3C3/LOC309601922 (indirect effect)
- GNG5/GNG12 -> PRKAG3/PRKAG2/PRKAG1; RRAS2; PLCB1/PLCB4/PLCB2
- PLCB1/PLCB4/PLCB2 -> D-myo-Inositol 1,4,5-trisphosphate; Diacylglycerol
- D-myo-Inositol 1,4,5-trisphosphate -> ITPR1/ITPR2; RYR1/RYR2/RYR3
- RYR1/RYR2/RYR3 -> Calcium cation
- Calcium cation -> CALM2 group (CALM2, CALM1, CALML4, LOC309589203)
- CALM2 group -> NOS1/NOS2
- NOS1/NOS2 -> Nitric oxide
- RRAS2 -> RAF1
- PRKAG3/PRKAG2/PRKAG1 => PPARGC1A (indirect effect)
- PRKAG3/PRKAG2/PRKAG1 =| SPHK1 (indirect effect)
- PPARGC1A => NRF1; TFAM
- SPHK1 -> Sphingosine 1-phosphate
- PIK3C3/LOC309601922 --- BECN1
- LOC309602015/LOC309602833 => SPHK1; CCN2/LOC309598720

Genes:
- LOC309601922 (309601922): phosphatidylinositol 3-kinase [K00914; EC 2.7.1.137]
- PIK3C3 (309602639): phosphatidylinositol 3-kinase [K00914; EC 2.7.1.137]
- CALM2 (309587772): calmodulin [K02183]
- LOC309589203 (309589203): calmodulin [K02183]
- CALM1 (309593755): calmodulin [K02183]
- CALML4 (309595298): calmodulin [K02183]
- AGTR1 (309594226): angiotensin II receptor type 1 [K04166]
- APLNR (309593509): apelin receptor [K04174]
- LOC309596727 (309596727): apelin receptor [K04174]
- PRKACB (309590467): protein kinase A [K04345; EC 2.7.11.11]
- GNG12 (309591803): guanine nucleotide-binding protein G(I)/G(S)/G(O) subunit gamma-12 [K04347]
- RAF1 (309595320): RAF proto-oncogene serine/threonine-protein kinase [K04366; EC 2.7.11.1]
- MAPK1 (309596697): mitogen-activated protein kinase 1/3 [K04371; EC 2.7.11.24]
- LOC309602015 (309602015): mothers against decapentaplegic homolog 2 [K04500]
- LOC309602833 (309602833): mothers against decapentaplegic homolog 2 [K04500]
- CCND1 (309593734): G1/S-specific cyclin-D1 [K04503]
- GNG5 (309591340): guanine nucleotide-binding protein G(I)/G(S)/G(O) subunit gamma-5 [K04542]
- RPS6KB2 (309593184): ribosomal protein S6 kinase beta [K04688; EC 2.7.11.1]
- RPS6KB1 (309598145): ribosomal protein S6 kinase beta [K04688; EC 2.7.11.1]
- SPHK1 (309597534): sphingosine kinase [K04718; EC 2.7.1.91]
- ITPR1 (309594964): inositol 1,4,5-triphosphate receptor type 1 [K04958]
- ITPR2 (309590038): inositol 1,4,5-triphosphate receptor type 2 [K04959]
- RYR1 (309600862): ryanodine receptor 1 [K04961]
- RYR2 (309587342): ryanodine receptor 2 [K04962]
- RYR3 (309593702): ryanodine receptor 3 [K04963]
- PLCB1 (309587557): phosphatidylinositol phospholipase C, beta [K05858; EC 3.1.4.11]
- PLCB4 (309587726): phosphatidylinositol phospholipase C, beta [K05858; EC 3.1.4.11]
- PLCB2 (309592948): phosphatidylinositol phospholipase C, beta [K05858; EC 3.1.4.11]
- JAG1 (309587987): jagged-1 [K06052]
- SPP1 (309591907): secreted phosphoprotein 1 [K06250]
- CCN2 (309587962): connective tissue growth factor (insulin-like growth factor-binding protein 8) [K06827]
- LOC309598720 (309598720): connective tissue growth factor (insulin-like growth factor-binding protein 8) [K06827]
- PRKAG3 (309590389): 5'-AMP-activated protein kinase, regulatory gamma subunit [K07200]
- PRKAG2 (309592945): 5'-AMP-activated protein kinase, regulatory gamma subunit [K07200]
- PRKAG1 (309600361): 5'-AMP-activated protein kinase, regulatory gamma subunit [K07200]
- PPARGC1A (309592645): alpha peroxisome proliferator-activated receptor gamma coactivator 1-alpha [K07202]
- MTOR (309598431): serine/threonine-protein kinase mTOR [K07203; EC 2.7.11.1]
- RRAS2 (309592970): Ras-related protein R-Ras2 [K07830]
- BECN1 (309600037): beclin [K08334]
- MEF2A (309594790): MADS-box transcription enhancer factor 2A [K09260]
- MYL2 (309596456): myosin regulatory light chain 2 [K10351]
- TFAM (309589368): transcription factor A, mitochondrial [K11830]
- NRF1 (309589315): nuclear respiratory factor 1 [K11831]
- MYL3 (309603004): myosin light chain 3 [K12749]
- LOC309599845 (309599845): myosin light chain 4 [K12750]
- NOS1 (309596749): nitric-oxide synthase, brain [K13240; EC 1.14.13.39]
- NOS2 (309598065): nitric-oxide synthase, inducible [K13241; EC 1.14.13.39]
- APELA (309592196): apelin receptor early endogenous ligand [K25355]
